One subsystem of Hypericibacter-adhaerens (paromita98/RECONSTRUCTION-OF-GENOME-SCALE-METABOLIC-MODEL), a genome-scale metabolic model of Hypericibacter adhaerens: 8 reactions and 6 genes.

1. (S)-malate:NAD+ oxidoreductase, EC 1.1.1.37
   NAD + L-Malate ⇌ H+ + NADH + Oxaloacetate  (cytosol)
   Genes: NZ_CP042582_1_4872494_4873447 or NZ_CP042582_1_5237069_5236122
   KEGG R00342; MetaNetX MNXR101439

2. L-Aspartate:2-oxoglutarate aminotransferase, EC 2.6.1.1
   2-Oxoglutarate + L-Aspartate ⇌ L-Glutamate + Oxaloacetate  (cytosol)
   Genes: NZ_CP042582_1_1110880_1112058 or NZ_CP042582_1_1936858_1938024 or NZ_CP042582_1_2632796_2633956
   KEGG R00355; MetaNetX MNXR96079

3. L-Phenylalanine:2-oxoglutarate aminotransferase, EC 2.6.1.1, 2.6.1.57, 2.6.1.27
   2-Oxoglutarate + L-Phenylalanine ⇌ L-Glutamate + Phenylpyruvate  (cytosol)
   Genes: NZ_CP042582_1_1110883_1112049 or NZ_CP042582_1_1936858_1938024 or NZ_CP042582_1_2632796_2633956
   MetaNetX MNXR102631

4. L-Tyrosine:2-oxoglutarate aminotransferase, EC 2.6.1.1
   2-Oxoglutarate + L-Tyrosine ⇌ L-Glutamate + p-hydroxyphenylpyruvate  (cytosol)
   Genes: NZ_CP042582_1_1110880_1112058 or NZ_CP042582_1_1936858_1938024 or NZ_CP042582_1_2632796_2633956
   KEGG R00734; MetaNetX MNXR105000

5. L-Cysteine:2-oxoglutarate aminotransferase, EC 2.6.1.1
   2-Oxoglutarate + L-Cysteine ⇌ L-Glutamate + Mercaptopyruvate  (cytosol)
   Genes: NZ_CP042582_1_1110880_1112058 or NZ_CP042582_1_1936858_1938024 or NZ_CP042582_1_2632796_2633956
   KEGG R00895, R00896; MetaNetX MNXR96990

6. L-Cysteate:2-oxoglutarate aminotransferase, EC 2.6.1.1
   2-Oxoglutarate + L-Cysteate ⇌ L-Glutamate + 3-Sulfopyruvate  (cytosol)
   Genes: NZ_CP042582_1_1110880_1112058 or NZ_CP042582_1_1936858_1938024 or NZ_CP042582_1_2632796_2633956
   KEGG R02433; MetaNetX MNXR95161

7. 3-Sulfino-L-alanine:2-oxoglutarate aminotransferase, EC 2.6.1.1
   2-Oxoglutarate + 3-Sulfinoalanine ⇌ L-Glutamate + 3-Sulfinopyruvate  (cytosol)
   Genes: NZ_CP042582_1_1110880_1112058 or NZ_CP042582_1_1936858_1938024 or NZ_CP042582_1_2632796_2633956
   KEGG R02619; MetaNetX MNXR107620

8. L-erythro-4-Hydroxyglutamate:2-oxoglutarate aminotransferase, EC 2.6.1.1
   2-Oxoglutarate + (2S,4R)-2-amino-4-hydroxypentanedioate ⇌ L-Glutamate + (2R)-2-hydroxy-4-oxopentanedioate  (cytosol)
   Genes: NZ_CP042582_1_1110880_1112058 or NZ_CP042582_1_1936858_1938024 or NZ_CP042582_1_2632796_2633956

Subsystem: L-aspartate degradation II